Molybdopterin biosynthesis in Pollutimonas nitritireducens

Class: Cofactor biosynthesis. Proteins placed by automatic annotation (unreviewed entries).

Member: molybdopterin synthase (EC 2.8.1.12). Genes: CR155_16370 (A0A2N4UCC1)
  2 [molybdopterin-synthase sulfur-carrier protein]-C-terminal-Gly-aminoethanethioate + cyclic pyranopterin phosphate + H2O = molybdopterin + 2 [molybdopterin-synthase sulfur-carrier protein]-C-terminal Gly-Gly + 2 H(+) [RHEA:26333]
Member: molybdopterin adenylyltransferase (EC 2.7.7.75). Genes: CR155_15220 (A0A2N4UDP8)
  molybdopterin + ATP + H(+) = adenylyl-molybdopterin + diphosphate [RHEA:31331]
Member: molybdopterin molybdotransferase (EC 2.10.1.1). Genes: CR155_16380 (A0A2N4UCN1)
  adenylyl-molybdopterin + molybdate = Mo-molybdopterin + AMP + H(+) [RHEA:35047]
Member: GTP 3',8-cyclase (EC 4.1.99.22). Genes: moaA (CR155_16400, A0A2N4UCC4)
  GTP + AH2 + S-adenosyl-L-methionine = (8S)-3',8-cyclo-7,8-dihydroguanosine 5'-triphosphate + 5'-deoxyadenosine + L-methionine + A + H(+) [RHEA:49576]
Member: cyclic pyranopterin monophosphate synthase (EC 4.6.1.17). Genes: moaC (CR155_16360, A0A2N4UCB5)
  (8S)-3',8-cyclo-7,8-dihydroguanosine 5'-triphosphate = cyclic pyranopterin phosphate + diphosphate [RHEA:49580]
Other members. Genes: CR155_16365 (A0A2N4UCB3), moaB (CR155_16375, A0A2N4UCB8)
